Phosphatidylinositol phosphate biosynthesis in Nocardioides zhouii

Class: Phospholipid metabolism. Proteins placed by automatic annotation (unreviewed entries).

Member. Genes: EUA94_04435 (A0A4Q2T5D6)
  1,2-di-(9Z-octadecenoyl)-sn-glycero-3-cytidine-5'-diphosphate + 1D-myo-inositol 3-phosphate = 1,2-di-(9Z-octadecenoyl)-sn-glycero-3-phospho-(1D-myo-inositol-3-phosphate) + CMP + H(+) [RHEA:61216]
  a CDP-1,2-diacyl-sn-glycerol + 1D-myo-inositol 3-phosphate = a 1,2-diacyl-sn-glycero-3-phospho-(1D-myo-inositol-3-phosphate) + CMP + H(+) [RHEA:60504]
